CTP biosynthesis via de novo pathway in Granulicella sibirica

Class: Pyrimidine metabolism. Proteins placed by automatic annotation (unreviewed entries).

Sub-pathway: UDP from UMP (UMPK route)
Step 1 of 1: UMP kinase (EC 2.7.4.22). Genes: pyrH (GRAN_4191, A0A4Q0SWC3)
  UMP + ATP = UDP + ADP [RHEA:24400]

Sub-pathway: CTP from UDP
Step 2 of 2: CTP synthase (glutamine hydrolyzing) (EC 6.3.4.2). Genes: pyrG (GRAN_0990, A0A4Q0T504)
  UTP + L-glutamine + ATP + H2O = CTP + L-glutamate + ADP + phosphate + 2 H(+) [RHEA:26426]
  L-glutamine + H2O = L-glutamate + NH4(+) [RHEA:15889]
  UTP + NH4(+) + ATP = CTP + ADP + phosphate + 2 H(+) [RHEA:16597]
